# Biosynthesis of various siderophores - Kutzneria sp. CA-103260
KEGG pathway kut00975
Organism: Kutzneria sp. CA-103260 (Prokaryotes > Bacteria > Actinomycetota > Kutzneria)
The steps and any description are KEGG's general ones. This genome's genes are matched to them by orthology.
Class: Metabolism > Biosynthesis of other secondary metabolites

[Reactions]
* O-Phospho-L-serine => N-[(2S)-2-Amino-2-carboxyethyl]-L-glutamate. O-Phospho-L-serine + L-Glutamate <=> N-[(2S)-2-Amino-2-carboxyethyl]-L-glutamate + Orthophosphate (R11705, EC 2.5.1.140). Catalysed by N-(2-amino-2-carboxyethyl)-L-glutamate synthase: JJ691_02080, JJ691_34950, JJ691_65080.
* Links L-Aspartate 4-semialdehyde and L-2,4-Diaminobutanoate. L-Glutamate + L-Aspartate 4-semialdehyde <=> 2-Oxoglutarate + L-2,4-Diaminobutanoate (R06977, EC 2.6.1.76). Catalysed by diaminobutyrate-2-oxoglutarate transaminase: ectB_1 (JJ691_22700), ectB_2 (JJ691_55850).
